Chlorophyll biosynthesis in Methylobacterium haplocladii

Class: Porphyrin-containing compound metabolism. Proteins placed by automatic annotation (unreviewed entries).

Member: magnesium-protoporphyrin IX monomethyl ester (oxidative) cyclase (EC 1.14.13.81). Genes: acsF (MHA02_24720, A0A512IQU0)
  Mg-protoporphyrin IX 13-monomethyl ester + 3 NADPH + 3 O2 + 2 H(+) = 3,8-divinyl protochlorophyllide a + 3 NADP(+) + 5 H2O [RHEA:33235]
